A KEGG organism pathway
Organism: Jiella pelagia (Prokaryotes > Bacteria > Alphaproteobacteria > Jiella)
Derived from the reference map by orthology, which does not show that the pathway is active here.

## Reaction sequence 1
Step 1: D-Glucuronate <=> D-Fructuronate (R01482, EC 5.3.1.12). Catalysed by glucuronate isomerase: uxaC (OH818_26535).
Step 2: D-Fructuronate <=> D-Mannonate. D-Mannonate + NAD+ <=> D-Fructuronate + NADH + H+ (R02454, EC 1.1.1.57). Catalysed by fructuronate reductase: OH818_26530.
Step 3: D-Mannonate <=> 2-Dehydro-3-deoxy-D-gluconate. D-Mannonate <=> 2-Dehydro-3-deoxy-D-gluconate + H2O (R05606, EC 4.2.1.8). Catalysed by mannonate dehydratase: uxuA (OH818_23090).
Step 4: 2-Dehydro-3-deoxy-D-gluconate <=> 2-Dehydro-3-deoxy-6-phospho-D-gluconate. ATP + 2-Dehydro-3-deoxy-D-gluconate <=> ADP + 2-Dehydro-3-deoxy-6-phospho-D-gluconate (R01541, EC 2.7.1.45). Catalysed by 2-dehydro-3-deoxygluconokinase: OH818_18335.
Step 5: 2-Dehydro-3-deoxy-6-phospho-D-gluconate <=> Pyruvate + D-Glyceraldehyde 3-phosphate. 2-Dehydro-3-deoxy-6-phospho-D-gluconate <=> D-Glyceraldehyde 3-phosphate + Pyruvate (R05605, EC 4.1.2.14). Catalysed by 2-dehydro-3-deoxyphosphogluconate aldolase / (4S)-4-hydroxy-2-oxoglutarate aldolase: OH818_02805, eda (OH818_05960).

## Further reactions
- UDP-glucose <=> UDP-glucuronate. UDP-glucose + H2O + 2 NAD+ <=> UDP-glucuronate + 2 NADH + 2 H+ (R00286, EC 1.1.1.22). Catalysed by UDPglucose 6-dehydrogenase: OH818_27755.
- Xylitol <=> D-Xylulose. Xylitol + NAD+ <=> D-Xylulose + NADH + H+ (R01896, EC 1.1.1.14, 1.1.1.9). Catalysed by L-iditol 2-dehydrogenase: OH818_06050; D-xylulose reductase: OH818_14440.
- D-Xylulose <=> D-Xylulose 5-phosphate. ATP + D-Xylulose <=> ADP + D-Xylulose 5-phosphate (R01639, EC 2.7.1.17). Catalysed by xylulokinase: OH818_05985, xylB (OH818_17545).
- D-Glucose 1-phosphate => UDP-glucose. UTP + D-Glucose 1-phosphate <=> Diphosphate + UDP-glucose (R00289, EC 2.7.7.9). Catalysed by UTP--glucose-1-phosphate uridylyltransferase: galU (OH818_07185).
- D-Galacturonate <=> D-Tagaturonate (R01983, EC 5.3.1.12). Catalysed by glucuronate isomerase: uxaC.
- L-Xylulose <=> L-Lyxose (R01906, EC 5.3.1.-). Catalysed by L-rhamnose isomerase / sugar isomerase: rhaI (OH818_14330).
- D-Xylose => D-Xylonolactone. D-Xylose + NAD+ <=> D-Xylonolactone + NADH + H+ (R01429, EC 1.1.1.175). Catalysed by D-xylose 1-dehydrogenase: OH818_09195.
- D-Xylonate <=> 2-Dehydro-3-deoxy-D-xylonate. D-Xylonate <=> 2-Dehydro-3-deoxy-D-xylonate + H2O (R02429, EC 4.2.1.82). Catalysed by xylonate dehydratase: OH818_11650.
- D-Xylose <=> D-Xylulose (R01432, EC 5.3.1.5). Catalysed by xylose isomerase: xylA (OH818_17540).
- D-Xylulose <=> D-Lyxose (R01898, EC 5.3.1.15). Catalysed by D-lyxose ketol-isomerase: OH818_08375.
- D-Ribulose 5-phosphate <=> D-Xylulose 5-phosphate (R01529, EC 5.1.3.1). Catalysed by ribulose-phosphate 3-epimerase: rpe (OH818_23290).
- D-Ribulose 1-phosphate <=> Glycerone phosphate + Glycolaldehyde (R12696, EC 4.1.2.17). Catalysed by L-fuculose-phosphate aldolase: OH818_02270, OH818_19290.
- Ribitol <=> D-Ribulose. Ribitol + NAD+ <=> D-Ribulose + NADH + H+ (R01895, EC 1.1.1.56). Catalysed by ribitol 2-dehydrogenase: OH818_14395.

## Compounds on the reference map, across all species
Pyruvate; 2-Oxoglutarate; UDP-glucose; D-Glucose 1-phosphate; Glycerone phosphate; Glycerol; UDP-glucuronate; D-Xylose; D-Glucuronate; D-Ribulose 5-phosphate; 2-Dehydro-3-deoxy-D-gluconate; D-Arabinose; D-Xylulose 5-phosphate; L-Arabinose; Glycolaldehyde; D-Ribulose; D-Xylulose; L-Xylulose; D-Galacturonate; Xylitol; 2,5-Dioxopentanoate; Pectate; Ribitol; D-Lyxose; D-Xylonate; L-Ribulose; D-Mannonate; L-Arabitol; D-Tagaturonate; 3-Dehydro-L-gulonate; Pectin; CDP-ribitol; L-Gulonate; D-Altronate; D-Fructuronate; D-Ribitol 5-phosphate; L-Ribulose 5-phosphate; L-Lyxose; D-Arabitol; D-Xylonolactone; Digalacturonate; L-Glyceraldehyde; D-Xylono-1,4-lactone; beta-D-Glucuronoside; L-Xylulose 5-phosphate; 2-Dehydro-3-deoxy-D-xylonate; 5-Dehydro-4-deoxy-D-glucuronate; (4S)-4,6-Dihydroxy-2,5-dioxohexanoate; (4R,5S)-4,5,6-Trihydroxy-2,3-dioxohexanoate; D-Glucuronate 1-phosphate; L-Xylonate; L-Lyxonate; 4-(4-Deoxy-alpha-D-gluc-4-enuronosyl)-D-galacturonate; L-Xylulose 1-phosphate; 3-Dehydro-L-gulonate 6-phosphate; L-Galactonate; 2-Dehydro-3-deoxy-L-galactonate; D-Ribulose 1-phosphate; 4-Deoxy-L-threo-hex-4-enopyranuronate

This pathway is Pentose and glucuronate interconversions - Jiella pelagia.
KEGG pathway jie00040
Class: Metabolism > Carbohydrate metabolism

## Modules complete in this genome
- Glucuronate degradation, glucuronate => pyruvate + glyceraldehyde-3P (M00061)

## Related pathways
- Glycolysis / Gluconeogenesis; Citrate cycle (TCA cycle); Pentose phosphate pathway; Galactose metabolism; Ascorbate and aldarate metabolism; Amino sugar and nucleotide sugar metabolism; Glycerolipid metabolism; Inositol phosphate metabolism; Riboflavin metabolism
